Transport, periplasmatic in Bacteroides uniformis ERR2230106 (part 1 of 2)
Subsystem of AGORA2 Bacteroides uniformis ERR2230106, a genome-scale metabolic model of Bacteroides uniformis ERR2230106, version 2.01. It holds 258 reactions.

reaction | equation | compartment | EC | gene rule | PMID
12DGR180tex: 1,2-Diacyl-sn-glycerol (dioctadecanoyl, n-C18:0) diffusion extracellular to periplasm | 1,2-Diacyl-sn-glycerol (dioctadecanoyl, n-C18:0) [extracellular space] <-> 1,2-Diacyl-sn-glycerol (dioctadecanoyl, n-C18:0) [periplasm] | several | - | - | -
12DGR180tipp: 1,2 diacylglycerol transport (extracellular to cytoplasm, n-C18:0), periplasmatic | 1,2-Diacyl-sn-glycerol (dioctadecanoyl, n-C18:0) [periplasm] -> 1,2-Diacyl-sn-glycerol (dioctadecanoyl, n-C18:0) [cytosol] | several | - | - | -
26DAP_Mtex: meso-2,6-Diaminoheptanedioate diffusion extracellular to periplasm | meso-2,6-Diaminoheptanedioate [extracellular space] <-> meso-2,6-Diaminoheptanedioate [periplasm] | several | - | - | -
26DAPt2rpp: meso-2,6-Diaminoheptanedioate transport via proton symport, reversible, periplasmatic | meso-2,6-Diaminoheptanedioate [periplasm] + H+ [periplasm] <-> meso-2,6-Diaminoheptanedioate [cytosol] + H+ [cytosol] | several | - | - | -
4ABUTtex: 4-Aminobutanoate diffusion extracellular to periplasm | 4-Aminobutanoate [extracellular space] <-> 4-Aminobutanoate [periplasm] | several | - | - | -
ABUTt2rpp: Transport of 4-Aminobutyrate  via Proton Symport, Reversible, periplasmatic | 4-Aminobutanoate [periplasm] + H+ [periplasm] <-> 4-Aminobutanoate [cytosol] + H+ [cytosol] | several | - | - | -
ACGALtex: N-acetyl-D-galactosamine diffusion extracellular to periplasm | N-acetyl-D-galactosamine [extracellular space] <-> N-acetyl-D-galactosamine [periplasm] | several | - | - | -
ACGALt2rpp: N-acetylgalactosamine reversible transport via proton symport, periplasmatic | N-acetyl-D-galactosamine [periplasm] + H+ [periplasm] <-> N-acetyl-D-galactosamine [cytosol] + H+ [cytosol] | several | - | - | -
ACGAMtex: N-acetyl-D-glucosamine diffusion extracellular to periplasm | N-acetyl-D-glucosamine [extracellular space] <-> N-acetyl-D-glucosamine [periplasm] | several | - | - | -
ACGAMtr2pp: acgam[c] transport via proton symport, periplasmatic | N-acetyl-D-glucosamine [periplasm] + H+ [periplasm] <-> N-acetyl-D-glucosamine [cytosol] + H+ [cytosol] | several | - | - | -
ACtex: acetate diffusion extracellular to periplasm | Acetate [extracellular space] <-> Acetate [periplasm] | several | - | - | -
ACtrpp: acetate transporter, periplasmatic | Acetate [periplasm] <-> Acetate [cytosol] | several | - | - | -
ADNtex: Adenosine diffusion extracellular to periplasm | Adenosine [extracellular space] <-> Adenosine [periplasm] | several | - | - | -
ADNCNT3tcpp: Adenosine Transport Cnt3, periplasmatic | Adenosine [periplasm] + H+ [periplasm] <-> Adenosine [cytosol] + H+ [cytosol] | several | - | - | -
ADOCBLtex: Adenosylcobalamin diffusion extracellular to periplasm | Adenosylcobalamin [extracellular space] <-> Adenosylcobalamin [periplasm] | several | - | - | -
ADOCBLabcpp: Adenosylcobalamin transport via ABC system, periplasmatic | Adenosylcobalamin [periplasm] + ATP [cytosol] + H2O [cytosol] -> Adenosylcobalamin [cytosol] + ADP [cytosol] + H+ [cytosol] + phosphate [cytosol] | several | - | - | -
ALAASPtex: L-alanyl-L-aspartate diffusion extracellular to periplasm | L-alanyl-L-aspartate [extracellular space] <-> L-alanyl-L-aspartate [periplasm] | several | - | - | -
ALAASPabcpp: L-alanyl-L-aspartate transport via ABC system, periplasmatic | L-alanyl-L-aspartate [periplasm] + ATP [cytosol] + H2O [cytosol] -> ADP [cytosol] + L-alanyl-L-aspartate [cytosol] + H+ [cytosol] + phosphate [cytosol] | several | - | - | -
ALAGLNtex: L-alanyl-L-glutamine diffusion extracellular to periplasm | L-alanyl-L-glutamine [extracellular space] <-> L-alanyl-L-glutamine [periplasm] | several | - | - | -
ALAGLNabcpp: L-alanyl-L-glutamine transport via ABC system, periplasmatic | L-alanyl-L-glutamine [periplasm] + ATP [cytosol] + H2O [cytosol] -> ADP [cytosol] + L-alanyl-L-glutamine [cytosol] + H+ [cytosol] + phosphate [cytosol] | several | - | - | -
ALAGLUtex: L-alanyl-L-glutamate diffusion extracellular to periplasm | L-alanyl-L-glutamate [extracellular space] <-> L-alanyl-L-glutamate [periplasm] | several | - | - | -
ALAGLUabcpp: L-alanyl-L-glutamate transport via ABC system, periplasmatic | L-alanyl-L-glutamate [periplasm] + ATP [cytosol] + H2O [cytosol] -> ADP [cytosol] + L-alanyl-L-glutamate [cytosol] + H+ [cytosol] + phosphate [cytosol] | several | - | - | -
ALAGLYtex: L-alanylglycine diffusion extracellular to periplasm | L-alanylglycine [extracellular space] <-> L-alanylglycine [periplasm] | several | - | - | -
ALAGLYabcpp: L-alanylglycine transport via ABC system, periplasmatic | L-alanylglycine [periplasm] + ATP [cytosol] + H2O [cytosol] -> ADP [cytosol] + L-alanylglycine [cytosol] + H+ [cytosol] + phosphate [cytosol] | several | - | - | -
ALAHIStex: L-alanyl-L-histidine diffusion extracellular to periplasm | L-alanyl-L-histidine [extracellular space] <-> L-alanyl-L-histidine [periplasm] | several | - | - | -
ALAHISabcpp: L-alanyl-L-histidine transport via ABC system, periplasmatic | L-alanyl-L-histidine [periplasm] + ATP [cytosol] + H2O [cytosol] -> ADP [cytosol] + L-alanyl-L-histidine [cytosol] + H+ [cytosol] + phosphate [cytosol] | several | - | - | -
ALALEUtex: L-alanyl-L-leucine diffusion extracellular to periplasm | L-alanyl-L-leucine [extracellular space] <-> L-alanyl-L-leucine [periplasm] | several | - | - | -
ALALEUabcpp: L-alanyl-L-leucine transport via ABC system, periplasmatic | L-alanyl-L-leucine [periplasm] + ATP [cytosol] + H2O [cytosol] -> ADP [cytosol] + L-alanyl-L-leucine [cytosol] + H+ [cytosol] + phosphate [cytosol] | several | - | - | -
ALATHRtex: L-alanyl-L-threonine diffusion extracellular to periplasm | L-alanyl-L-threonine [extracellular space] <-> L-alanyl-L-threonine [periplasm] | several | - | - | -
ALATHRabcpp: L-alanyl-L-threonine transport via ABC system, periplasmatic | L-alanyl-L-threonine [periplasm] + ATP [cytosol] + H2O [cytosol] -> ADP [cytosol] + L-alanyl-L-threonine [cytosol] + H+ [cytosol] + phosphate [cytosol] | several | - | - | -
AMYLOPECT900tex: Amylopectin, 900 repeat units diffusion extracellular to periplasm | Amylopectin, 900 repeat units [extracellular space] <-> Amylopectin, 900 repeat units [periplasm] | several | - | - | -
ARABINOGALtex: Larch arabinogalactan, gal/ara 6:1, small amount of glcur, MW ~ 116000 diffusion extracellular to periplasm | Larch arabinogalactan [extracellular space] <-> Larch arabinogalactan [periplasm] | several | - | - | -
ARABTTRtex: Arabinotriose diffusion extracellular to periplasm | Arabinotriose [extracellular space] <-> Arabinotriose [periplasm] | several | - | - | -
ARAB_Ltex: L-arabinose diffusion extracellular to periplasm | L-arabinose [extracellular space] <-> L-arabinose [periplasm] | several | - | - | -
ARBabcpp: L-arabinose transport via ABC system, periplasmatic | L-arabinose [periplasm] + ATP [cytosol] + H2O [cytosol] -> ADP [cytosol] + L-arabinose [cytosol] + H+ [cytosol] + phosphate [cytosol] | several | 3.6.3.17 | - | -
ARG_Ltex: L-arginine diffusion extracellular to periplasm | L-arginine [extracellular space] <-> L-arginine [periplasm] | several | - | - | -
ARGt2pp: L arginine transport in via proton symport, periplasmatic | L-arginine [periplasm] + H+ [periplasm] -> L-arginine [cytosol] + H+ [cytosol] | several | - | - | -
ARSENBtex: Arsenobetaine diffusion extracellular to periplasm | Arsenobetaine [extracellular space] <-> Arsenobetaine [periplasm] | several | - | - | -
ARSENBt2pp: arsenobetaine transport in via proton symport, periplasmatic | Arsenobetaine [periplasm] + H+ [periplasm] <-> Arsenobetaine [cytosol] + H+ [cytosol] | several | - | - | -
CA2tex: calcium(2+) diffusion extracellular to periplasm | calcium(2+) [extracellular space] <-> calcium(2+) [periplasm] | several | 3.6.3.8 | - | -
CAt4ipp: Calcium transport via proton antiport, irreversible, periplasmatic | calcium(2+) [periplasm] + H+ [cytosol] -> calcium(2+) [cytosol] + H+ [periplasm] | several | - | - | -
CBL1tex: Cob(I)alamin diffusion extracellular to periplasm | Cob(I)alamin [extracellular space] <-> Cob(I)alamin [periplasm] | several | - | - | -
CBL1abcpp: Cob(1)alamin transport via ABC system, periplasmatic | ATP [cytosol] + Cob(I)alamin [periplasm] + H2O [cytosol] -> ADP [cytosol] + Cob(I)alamin [cytosol] + H+ [cytosol] + phosphate [cytosol] | several | 3.6.3.33 | - | -
CBL2tex: Cob(II)alamin diffusion extracellular to periplasm | Cob(II)alamin [extracellular space] <-> Cob(II)alamin [periplasm] | several | - | - | -
CBL2abcpp: Cob(II)alamin transport via ABC system, periplasmatic | ATP [cytosol] + Cob(II)alamin [periplasm] + H2O [cytosol] -> ADP [cytosol] + Cob(II)alamin [cytosol] + H+ [cytosol] + phosphate [cytosol] | several | - | - | -
CD2abc1pp: cadmium transport out via ABC system, periplasmatic | ATP [cytosol] + Cadmium [cytosol] + H2O [cytosol] -> ADP [cytosol] + Cadmium [periplasm] + H+ [cytosol] + phosphate [cytosol] | several | - | - | -
CD2tex: Cadmium diffusion extracellular to periplasm | Cadmium [extracellular space] <-> Cadmium [periplasm] | several | - | - | -
CELLBtex: cellobiose diffusion extracellular to periplasm | cellobiose [extracellular space] <-> cellobiose [periplasm] | several | - | - | -
CELLBabcpp: Cellobiose transport via ATP transporter, periplasmatic | ATP [cytosol] + cellobiose [periplasm] + H2O [cytosol] -> ADP [cytosol] + cellobiose [cytosol] + H+ [cytosol] + phosphate [cytosol] | several | - | - | -
CGLYtex: L-cysteinylglycine diffusion extracellular to periplasm | L-cysteinylglycine [extracellular space] <-> L-cysteinylglycine [periplasm] | several | - | - | -
CGLYabcpp: L-cysteinylglycine transport via ABC system, periplasmatic | ATP [cytosol] + L-cysteinylglycine [periplasm] + H2O [cytosol] -> ADP [cytosol] + L-cysteinylglycine [cytosol] + H+ [cytosol] + phosphate [cytosol] | several | - | - | -
CLtex: Chloride diffusion extracellular to periplasm | Chloride [extracellular space] <-> Chloride [periplasm] | several | - | - | -
r2137pp: Major Facilitator(MFS) TCDB:2.A.1.14.6, periplasmatic | Chloride [periplasm] <-> Chloride [cytosol] | several | - | - | -
CO2tex: carbon dioxide diffusion extracellular to periplasm | CO2 [extracellular space] <-> CO2 [periplasm] | several | - | - | -
CO2tpp: CO2 Transporter via Diffusion, periplasmatic | CO2 [periplasm] <-> CO2 [cytosol] | several | - | - | -
COBALT2tex: Co2+ diffusion extracellular to periplasm | Co2+ [extracellular space] <-> Co2+ [periplasm] | several | - | - | -
COBALTt5pp: cobalt transport in/out via permease (no H+), periplasmatic | Co2+ [cytosol] <-> Co2+ [periplasm] | several | - | - | -
CRO4t3pp: chromate transport out via proton antiport, periplasmatic | chromate [cytosol] + H+ [periplasm] <-> chromate [periplasm] + H+ [cytosol] | several | - | - | -
CRO4tex: chromate diffusion extracellular to periplasm | chromate [extracellular space] <-> chromate [periplasm] | several | - | - | -
CU2tex: Cu2+ diffusion extracellular to periplasm | Cu2+ [extracellular space] <-> Cu2+ [periplasm] | several | - | - | -
Cuabcpp: Copper transport via ABC system, periplasmatic | ATP [cytosol] + Cu2+ [periplasm] + H2O [cytosol] -> ADP [cytosol] + Cu2+ [cytosol] + H+ [cytosol] + phosphate [cytosol] | several | - | - | -
Cut1pp: Copper export via ATPase, periplasmatic | ATP [cytosol] + Cu2+ [cytosol] + H2O [cytosol] -> ADP [cytosol] + Cu2+ [periplasm] + H+ [cytosol] + phosphate [cytosol] | several | - | - | -
CYTDtex: Cytidine diffusion extracellular to periplasm | Cytidine [extracellular space] <-> Cytidine [periplasm] | several | - | - | -
CYTDt2rpp: Cytidine Transport in via Proton Symport, Reversible, periplasmatic | Cytidine [periplasm] + H+ [periplasm] <-> Cytidine [cytosol] + H+ [cytosol] | several | - | - | -
DAD_2tex: 2-deoxyadenosine diffusion extracellular to periplasm | 2-deoxyadenosine [extracellular space] <-> 2-deoxyadenosine [periplasm] | several | - | - | -
DADNt2rpp: deoxyadenosine transport in via proton symport reversible, periplasmatic | 2-deoxyadenosine [periplasm] + H+ [periplasm] <-> 2-deoxyadenosine [cytosol] + H+ [cytosol] | several | - | - | -
DCYTtex: Deoxycytidine diffusion extracellular to periplasm | Deoxycytidine [extracellular space] <-> Deoxycytidine [periplasm] | several | - | - | -
DCYTt2rpp: deoxycytidine transport in via proton symport reversible, periplasmatic | Deoxycytidine [periplasm] + H+ [periplasm] <-> Deoxycytidine [cytosol] + H+ [cytosol] | several | - | - | -
DEXTRAN40tex: Dextran 40, 1,6-alpha-D-Glucan diffusion extracellular to periplasm | Dextran 40, 1,6-alpha-D-Glucan [extracellular space] <-> Dextran 40, 1,6-alpha-D-Glucan [periplasm] | several | - | - | -
DGSNtex: Deoxyguanosine diffusion extracellular to periplasm | Deoxyguanosine [extracellular space] <-> Deoxyguanosine [periplasm] | several | - | - | -
DGSNt2pp: deoxyguanosine transport in via proton symport, periplasmatic | Deoxyguanosine [periplasm] + H+ [periplasm] -> Deoxyguanosine [cytosol] + H+ [cytosol] | several | - | - | -
DINtex: Deoxyinosine diffusion extracellular to periplasm | Deoxyinosine [extracellular space] <-> Deoxyinosine [periplasm] | several | - | - | -
DINSt2pp: deoxyinosine transport in via proton symport, periplasmatic | Deoxyinosine [periplasm] + H+ [periplasm] -> Deoxyinosine [cytosol] + H+ [cytosol] | several | - | - | -
DURItex: Deoxyuridine diffusion extracellular to periplasm | Deoxyuridine [extracellular space] <-> Deoxyuridine [periplasm] | several | - | - | -
DURIt2pp: deoxyuridine transport in via proton symport, periplasmatic | Deoxyuridine [periplasm] + H+ [periplasm] -> Deoxyuridine [cytosol] + H+ [cytosol] | several | - | - | -
FE2tex: Fe2+ diffusion extracellular to periplasm | Fe2+ [extracellular space] <-> Fe2+ [periplasm] | several | - | - | -
FE2abcpp: iron (II) transport via ABC system, periplasmatic | ATP [cytosol] + Fe2+ [periplasm] + H2O [cytosol] -> ADP [cytosol] + Fe2+ [cytosol] + H+ [cytosol] + phosphate [cytosol] | several | - | - | -
FE3tex: Fe3+ diffusion extracellular to periplasm | Fe3+ [extracellular space] <-> Fe3+ [periplasm] | several | - | - | -
FE3abcpp: iron (III) transport via ABC system, periplasmatic | ATP [cytosol] + Fe3+ [periplasm] + H2O [cytosol] -> ADP [cytosol] + Fe3+ [cytosol] + H+ [cytosol] + phosphate [cytosol] | several | 3.6.3.30 | - | -
FORtex: Formate diffusion extracellular to periplasm | Formate [extracellular space] <-> Formate [periplasm] | several | - | - | -
FORtpp: formate transport via diffusion, periplasmatic | Formate [periplasm] <-> Formate [cytosol] | several | - | - | -
FRUtex: D-Fructose diffusion extracellular to periplasm | D-Fructose [extracellular space] <-> D-Fructose [periplasm] | several | - | - | -
FRUt2rpp: D-fructose transport in via proton symport reversible, periplasmatic | D-Fructose [periplasm] + H+ [periplasm] <-> D-Fructose [cytosol] + H+ [cytosol] | several | - | - | -
FUC_Ltex: L-fucose diffusion extracellular to periplasm | L-fucose [extracellular space] <-> L-fucose [periplasm] | several | - | - | -
FUCt2_1pp: L-fucose transport via proton symport (2 per proton), periplasmatic | 2 L-fucose [periplasm] + H+ [periplasm] <-> 2 L-fucose [cytosol] + H+ [cytosol] | several | - | - | -
FUMtex: Fumarate diffusion extracellular to periplasm | Fumarate [extracellular space] <-> Fumarate [periplasm] | several | - | - | -
FUMt2pp: fumarate irreversible transport via symport, periplasmatic | Fumarate [periplasm] + H+ [periplasm] -> Fumarate [cytosol] + H+ [cytosol] | several | - | - | -
GALMANNANtex: Carob galactomannan, Gal:Man ratio 22/78. 220 gal, 780 man assumed diffusion extracellular to periplasm | Carob galactomannan [extracellular space] <-> Carob galactomannan [periplasm] | several | - | - | -
GALTtex: galactitol diffusion extracellular to periplasm | galactitol [extracellular space] <-> galactitol [periplasm] | several | - | - | -
GALTptspp: Galactitol transport via PEP:Pyr PTS, periplasmatic | galactitol [periplasm] + Phosphoenolpyruvate [cytosol] -> Galactitol 1-phosphate [cytosol] + Pyruvate [cytosol] | several | - | - | -
GALURt2rpp: galacturonate transport in via proton symport, periplasmatic | D-Galacturonate [cytosol] + H+ [cytosol] <-> D-Galacturonate [periplasm] + H+ [periplasm] | several | - | - | -
GALURtex: D-Galacturonate diffusion extracellular to periplasm | D-Galacturonate [extracellular space] <-> D-Galacturonate [periplasm] | several | - | - | -
GALtex: D-Galactose diffusion extracellular to periplasm | D-Galactose [extracellular space] <-> D-Galactose [periplasm] | several | - | - | -
GALabcpp: D-galactose transport via ABC system, periplasmatic | ATP [cytosol] + D-Galactose [periplasm] + H2O [cytosol] -> ADP [cytosol] + D-Galactose [cytosol] + H+ [cytosol] + phosphate [cytosol] | several | 3.6.3.17 | - | -
GAMtex: D-Glucosamine diffusion extracellular to periplasm | D-Glucosamine [extracellular space] <-> D-Glucosamine [periplasm] | several | - | - | -
GAMt2rpp: glucosamine transport (proton symport), periplasmatic | D-Glucosamine [periplasm] + H+ [periplasm] <-> D-Glucosamine [cytosol] + H+ [cytosol] | several | - | - | -
GCALDtex: glycolaldehyde diffusion extracellular to periplasm | glycolaldehyde [extracellular space] <-> glycolaldehyde [periplasm] | several | - | - | -
GCALDtpp: Glycoaldehydye reversible transport, periplasmatic | glycolaldehyde [periplasm] <-> glycolaldehyde [cytosol] | several | - | - | -
GLCMANNANtex: Konjac glucomannan, MW 77,500 (PMID:17962981), Man:Glc ~ 2:1. -> 286 man, 143 glc_D diffusion extracellular to periplasm | Konjac glucomannan [extracellular space] <-> Konjac glucomannan [periplasm] | several | - | - | -
GLCURtex: D-glucuronate diffusion extracellular to periplasm | D-glucuronate [extracellular space] <-> D-glucuronate [periplasm] | several | - | - | -
GLCURt2rpp: glucuronate transport in via proton symport, periplasmatic | D-glucuronate [periplasm] + H+ [periplasm] <-> D-glucuronate [cytosol] + H+ [cytosol] | several | - | - | -
GLC_Dtex: D-glucose diffusion extracellular to periplasm | D-glucose [extracellular space] <-> D-glucose [periplasm] | several | - | - | -
GLCabcpp: D-glucose transport via ABC system, periplasmatic | ATP [cytosol] + D-glucose [periplasm] + H2O [cytosol] -> ADP [cytosol] + D-glucose [cytosol] + H+ [cytosol] + phosphate [cytosol] | several | 3.6.3.17 | - | -
GLYASNtex: Glycyl-L-asparagine diffusion extracellular to periplasm | Glycyl-L-asparagine [extracellular space] <-> Glycyl-L-asparagine [periplasm] | several | - | - | -
GLYASNabcpp: Glycyl-L-asparagine transport via ABC system, periplasmatic | ATP [cytosol] + Glycyl-L-asparagine [periplasm] + H2O [cytosol] -> ADP [cytosol] + Glycyl-L-asparagine [cytosol] + H+ [cytosol] + phosphate [cytosol] | several | - | - | -
GLYASPtex: Glycyl-L-aspartate diffusion extracellular to periplasm | Glycyl-L-aspartate [extracellular space] <-> Glycyl-L-aspartate [periplasm] | several | - | - | -
GLYASPabcpp: Glycyl-L-aspartate transport via ABC system, periplasmatic | ATP [cytosol] + Glycyl-L-aspartate [periplasm] + H2O [cytosol] -> ADP [cytosol] + Glycyl-L-aspartate [cytosol] + H+ [cytosol] + phosphate [cytosol] | several | - | - | -
GLYBtex: glycine betaine diffusion extracellular to periplasm | glycine betaine [extracellular space] <-> glycine betaine [periplasm] | several | - | - | -
GLYBt2rpp: Glycine betaine transport via proton symport, reversible, periplasmatic | glycine betaine [periplasm] + H+ [periplasm] <-> glycine betaine [cytosol] + H+ [cytosol] | several | - | - | -
GLYCYStex: Gly-Cys diffusion extracellular to periplasm | Gly-Cys [extracellular space] <-> Gly-Cys [periplasm] | several | - | - | -
GLYCYSabcpp: Gly-Cys ABC transporter, periplasmatic | ATP [cytosol] + Gly-Cys [periplasm] + H2O [cytosol] -> ADP [cytosol] + Gly-Cys [cytosol] + H+ [cytosol] + phosphate [cytosol] | several | - | - | -
GLYGLNtex: Glycyl-L-glutamine diffusion extracellular to periplasm | Glycyl-L-glutamine [extracellular space] <-> Glycyl-L-glutamine [periplasm] | several | - | - | -
GLYGLNabcpp: Glycyl-L-glutamine transport via ABC system, periplasmatic | ATP [cytosol] + Glycyl-L-glutamine [periplasm] + H2O [cytosol] -> ADP [cytosol] + Glycyl-L-glutamine [cytosol] + H+ [cytosol] + phosphate [cytosol] | several | - | - | -
GLYGLUtex: Glycyl-L-glutamate diffusion extracellular to periplasm | Glycyl-L-glutamate [extracellular space] <-> Glycyl-L-glutamate [periplasm] | several | - | - | -
GLYGLUabcpp: Glycyl-L-glutamate transport via ABC system, periplasmatic | ATP [cytosol] + Glycyl-L-glutamate [periplasm] + H2O [cytosol] -> ADP [cytosol] + Glycyl-L-glutamate [cytosol] + H+ [cytosol] + phosphate [cytosol] | several | - | - | -
GLYGN2tex: glycogen, structure 2 (glycogenin-1,6-{7[1,4-Glc], 4[1,4-Glc]}) diffusion extracellular to periplasm | glycogen, structure 2 (glycogenin-1,6-{7[1,4-Glc], 4[1,4-Glc]}) [extracellular space] <-> glycogen, structure 2 (glycogenin-1,6-{7[1,4-Glc], 4[1,4-Glc]}) [periplasm] | several | - | - | -
GLYGN4tex: glycogen, structure 4 (glycogenin-1,6-{2[1,4-Glc], [1,4-Glc]}) diffusion extracellular to periplasm | glycogen, structure 4 (glycogenin-1,6-{2[1,4-Glc], [1,4-Glc]}) [extracellular space] <-> glycogen, structure 4 (glycogenin-1,6-{2[1,4-Glc], [1,4-Glc]}) [periplasm] | several | - | - | -
GLYGN5tex: glycogen, structure 5 (glycogenin-2[1,4-Glc]) diffusion extracellular to periplasm | glycogen, structure 5 (glycogenin-2[1,4-Glc]) [extracellular space] <-> glycogen, structure 5 (glycogenin-2[1,4-Glc]) [periplasm] | several | - | - | -
GLYLEUtex: Glycylleucine diffusion extracellular to periplasm | Glycylleucine [extracellular space] <-> Glycylleucine [periplasm] | several | - | - | -
GLYLEUPEPT1tcpp: Transport of Glycylleucine by the Apical Pept1 Amino Acid Transporters, periplasmatic | Glycylleucine [periplasm] + H+ [periplasm] -> Glycylleucine [cytosol] + H+ [cytosol] | several | - | - | -
GLYMETtex: Glycyl-L-methionine diffusion extracellular to periplasm | Glycyl-L-methionine [extracellular space] <-> Glycyl-L-methionine [periplasm] | several | - | - | -
GLYMETabcpp: Glycyl-L-methionine transport via ABC system, periplasmatic | ATP [cytosol] + Glycyl-L-methionine [periplasm] + H2O [cytosol] -> ADP [cytosol] + Glycyl-L-methionine [cytosol] + H+ [cytosol] + phosphate [cytosol] | several | - | - | -
GLYPHEtex: Glycylphenylalanine diffusion extracellular to periplasm | Glycylphenylalanine [extracellular space] <-> Glycylphenylalanine [periplasm] | several | - | - | -
GLYPHEabcpp: Glycyl-L-phenylalanine transport via ABC system, periplasmatic | ATP [cytosol] + Glycylphenylalanine [periplasm] + H2O [cytosol] -> ADP [cytosol] + Glycylphenylalanine [cytosol] + H+ [cytosol] + phosphate [cytosol] | several | - | - | -
GLYPROtex: Glycylproline diffusion extracellular to periplasm | Glycylproline [extracellular space] <-> Glycylproline [periplasm] | several | - | - | -
GLYPROabcpp: Glycyl-L-proline transport via ABC system, periplasmatic | ATP [cytosol] + Glycylproline [periplasm] + H2O [cytosol] -> ADP [cytosol] + Glycylproline [cytosol] + H+ [cytosol] + phosphate [cytosol] | several | - | - | -